KDO(2)-lipid A biosynthesis in Pseudobacteriovorax antillogorgiicola

Class: Glycolipid biosynthesis. Proteins placed by automatic annotation (unreviewed entries).

Other members. Genes: acpP (SAMN06296036_12543, A0A1Y6CQL6)
